One subsystem of Agreia_sp__Leaf335_SEED_model (roschlec/phdproject), a genome-scale metabolic model of Agreia sp. Leaf335: 11 reactions and 12 genes.
The model file names no subsystems; reactions are grouped by the subsystem or pathway that their identifiers have in BiGG, VMH, KEGG or MetaCyc, so a group may be only a fragment of its pathway.

- NADP + 5-Methyltetrahydrofolate <=> NADPH + H+ + 5-10-Methylenetetrahydrofolate in the cytosol_0. 5-methyltetrahydrofolate:NADP+ oxidoreductase (EC 1.5.1.20), encoded by fig|1736340.4.peg.884.
- NADP + 5-10-Methylenetetrahydrofolate <=> NADPH + 5-10-Methenyltetrahydrofolate in the cytosol_0. 5,10-methylenetetrahydrofolate:NADP+ oxidoreductase (EC 1.5.1.5), encoded by fig|1736340.4.peg.2765 and fig|1736340.4.peg.2765.
- H2O + 5-10-Methenyltetrahydrofolate <=> H+ + 10-Formyltetrahydrofolate in the cytosol_0. 5,10-Methenyltetrahydrofolate 5-hydrolase(decyclizing) (EC 3.5.4.9), encoded by fig|1736340.4.peg.2765 and fig|1736340.4.peg.2765.
- NH3 + 5-10-Methenyltetrahydrofolate => 2 H+ + 5-Formiminotetrahydrofolate in the cytosol_0. 5-Formiminotetrahydrofolate ammonia-lyase (cyclizing) (EC 4.3.1.4), encoded by fig|1736340.4.peg.3288.
- 2 H+ + Tetrahydrofolate + N-Formyl-GAR <=> H2O + 5-10-Methenyltetrahydrofolate + GAR in the cytosol_0. rxn03005 (EC 2.1.2.2), encoded by fig|1736340.4.peg.2749.
- H2O + 5-10-Methenyltetrahydrofolate <=> H+ + 5-Formyltetrahydrofolate in the cytosol_0. S Aminomethyldihydrolipoylprotein 6S tetrahydrofolate aminomethyltransferase ammonia forming (EC 2.1.2.10), encoded by fig|1736340.4.peg.2749.
- L-Glutamate + 5-Formyltetrahydrofolate <=> H+ + Tetrahydrofolate + N-Formyl-L-glutamate in the cytosol_0. 5-Formyltetrahydrofolate:L-glutamate N-formiminotransferase (EC 2.1.2.5), encoded by fig|1736340.4.peg.1365.
- NADP + Tetrahydrofolate <=> NADPH + H+ + Dihydrofolate in the cytosol_0. 5,6,7,8-Tetrahydrofolate:NADP+ oxidoreductase (EC 1.5.1.3), encoded by fig|1736340.4.peg.519 or fig|1736340.4.peg.534 or fig|1736340.4.peg.1875 or fig|1736340.4.peg.359 or fig|1736340.4.peg.311 or fig|1736340.4.peg.1426.
- NADP + Dihydrofolate <=> NADPH + H+ + Folate in the cytosol_0. Dihydrofolate:NADP+ oxidoreductase (EC 1.5.1.3), encoded by fig|1736340.4.peg.359 or fig|1736340.4.peg.311 or fig|1736340.4.peg.1426 or fig|1736340.4.peg.519 or fig|1736340.4.peg.534 or fig|1736340.4.peg.1875.
- ATP + 5-Formyltetrahydrofolate => ADP + Phosphate + 5-10-Methenyltetrahydrofolate in the cytosol_0. 5-Formyltetrahydrofolate cyclo-ligase (ADP-forming) (EC 6.3.3.2), encoded by fig|1736340.4.peg.2871.
- NAD + 5-Methyltetrahydrofolate <=> NADH + H+ + 5-10-Methylenetetrahydrofolate in the cytosol_0. 5-methyltetrahydrofolate:NAD+ oxidoreductase (EC 1.5.1.20), encoded by fig|1736340.4.peg.884.

Genes: fig|1736340.4.peg.884, fig|1736340.4.peg.2765, fig|1736340.4.peg.1365, fig|1736340.4.peg.3288, fig|1736340.4.peg.2871, fig|1736340.4.peg.2749, fig|1736340.4.peg.359, fig|1736340.4.peg.311, fig|1736340.4.peg.1426, fig|1736340.4.peg.519, fig|1736340.4.peg.534, fig|1736340.4.peg.1875

Subsystem: One carbon pool by folate